FAD biosynthesis in Lentilactobacillus senioris DSM 24302 = JCM 17472

Class: Cofactor biosynthesis. Proteins placed by automatic annotation (unreviewed entries).

Sub-pathway: FAD from FMN
Step 1 of 1: FAD synthase (EC 2.7.7.2); riboflavin kinase (EC 2.7.1.26). Genes: FC56_GL000478 (A0A0R2CRL0)
  FMN + ATP + H(+) = FAD + diphosphate [RHEA:17237]
  riboflavin + ATP = FMN + ADP + H(+) [RHEA:14357]
